A KEGG organism pathway
Organism: Streptococcus pasteurianus (Prokaryotes > Bacteria > Bacilli > Streptococcus)
Projected from a reference pathway through KEGG orthologs, so not all of it need apply to this organism.

[Reaction sequence 1]
(1) L-Glutamate => N-Acetyl-L-glutamate. Acetyl-CoA + L-Glutamate <=> CoA + N-Acetyl-L-glutamate (R00259, EC 2.3.1.1). Catalysed by glutamate N-acetyltransferase / amino-acid N-acetyltransferase: argJ (SGPB_0561).
(2) N-Acetyl-L-glutamate => N-Acetyl-L-glutamate 5-phosphate. ATP + N-Acetyl-L-glutamate <=> ADP + N-Acetyl-L-glutamate 5-phosphate (R02649, EC 2.7.2.8). Catalysed by acetylglutamate kinase: argB (SGPB_0562).
(3) N-Acetyl-L-glutamate 5-phosphate => N-Acetyl-L-glutamate 5-semialdehyde. N-Acetyl-L-glutamate 5-semialdehyde + Orthophosphate + NADP+ <=> N-Acetyl-L-glutamate 5-phosphate + NADPH + H+ (R03443, EC 1.2.1.38). Catalysed by N-acetyl-gamma-glutamyl-phosphate reductase: argC (SGPB_0560).
(4) N-Acetyl-L-glutamate 5-semialdehyde => N-Acetylornithine. N-Acetylornithine + 2-Oxoglutarate <=> N-Acetyl-L-glutamate 5-semialdehyde + L-Glutamate (R02283, EC 2.6.1.11). Catalysed by acetylornithine/N-succinyldiaminopimelate aminotransferase: argD (SGPB_0563).
(5) N-Acetylornithine <=> L-Ornithine. N-Acetylornithine + L-Glutamate <=> L-Ornithine + N-Acetyl-L-glutamate (R02282, EC 2.3.1.35). Catalysed by glutamate N-acetyltransferase / amino-acid N-acetyltransferase: argJ.

[Reaction sequence 2]
(1) Carbamoyl phosphate + L-Ornithine => L-Citrulline. Carbamoyl phosphate + L-Ornithine <=> Orthophosphate + L-Citrulline (R01398, EC 2.1.3.3). Catalysed by ornithine carbamoyltransferase: argF (SGPB_0487).
(2) L-Citrulline + L-Aspartate => N-(L-Arginino)succinate. ATP + L-Citrulline + L-Aspartate <=> AMP + Diphosphate + N-(L-Arginino)succinate (R01954, EC 6.3.4.5). Catalysed by argininosuccinate synthase: argG (SGPB_1872).
(3) N-(L-Arginino)succinate => L-Arginine + Fumarate. N-(L-Arginino)succinate <=> Fumarate + L-Arginine (R01086, EC 4.3.2.1). Catalysed by argininosuccinate lyase: argH (SGPB_1871).

[Reaction sequence 3 (genes listed for only part of it)]
(1) Ammonia => L-Glutamine. ATP + L-Glutamate + Ammonia <=> ADP + Orthophosphate + L-Glutamine (R00253, EC 6.3.1.2). Catalysed by glutamine synthetase: glnA (SGPB_1818).
(2) L-Glutamine => Carbamoyl phosphate. 2 ATP + L-Glutamine + HCO3- + H2O <=> 2 ADP + Orthophosphate + L-Glutamate + Carbamoyl phosphate (R00575, EC 6.3.5.5). Catalysed by carbamoyl-phosphate synthase large subunit: carB (SGPB_1255); carbamoyl-phosphate synthase small subunit: carA (SGPB_1256).
(3) Carbamoyl phosphate => L-Citrulline. Reaction R01398 (argF), as in step 1 of reaction sequence 2.
(4) L-Citrulline => N-(L-Arginino)succinate. Reaction R01954 (argG), as in step 2 of reaction sequence 2.
(5) N-(L-Arginino)succinate => L-Arginine. Reaction R01086 (argH), as in step 3 of reaction sequence 2.
(6) L-Arginine => CO2 + Ammonia. Reaction R13308. No gene is listed for this step.

[Further reactions]
- L-Glutamate <=> Ammonia. L-Glutamate + NADP+ + H2O <=> 2-Oxoglutarate + Ammonia + NADPH + H+ (R00248, EC 1.4.1.4). Catalysed by glutamate dehydrogenase (NADP+): gdhA (SGPB_1198).
- L-Glutamine => Ammonia. L-Glutamine + H2O <=> L-Glutamate + Ammonia (R00256, EC 6.3.5.5). Catalysed by carbamoyl-phosphate synthase large subunit: carB; carbamoyl-phosphate synthase small subunit: carA.
- 2-Oxoglutarate => L-Glutamate. L-Alanine + 2-Oxoglutarate <=> Pyruvate + L-Glutamate (R00258, EC 2.6.1.2). Catalysed by alanine-synthesizing transaminase: SGPB_1707.

The pathway described above: Arginine biosynthesis - Streptococcus pasteurianus
KEGG pathway stb00220
Class: Metabolism > Amino acid metabolism

[Modules complete in this genome]
- Ornithine biosynthesis, glutamate => ornithine (M00028)
- Arginine biosynthesis, ornithine => arginine (M00844)
